Organism: Setaria viridis
Source: PlantRegMap (part 1 of 2)
Method: promoter motif matches that lie in conserved elements or pass the FunTFBS conservation filter

Targets with a functional binding site (FunTFBS) (501):
Sevir.1G009700, Sevir.1G016000, Sevir.1G017300, Sevir.1G024200, Sevir.1G024700, Sevir.1G030900, Sevir.1G035400, Sevir.1G035500, Sevir.1G052700, Sevir.1G052800, Sevir.1G055400, Sevir.1G060100, Sevir.1G063500, Sevir.1G073500, Sevir.1G080100, Sevir.1G092400, Sevir.1G097000, Sevir.1G100000, Sevir.1G101400, Sevir.1G105700, Sevir.1G111200, Sevir.1G116800, Sevir.1G116900, Sevir.1G120600, Sevir.1G136500,
Sevir.1G187500, Sevir.1G200400, Sevir.1G203000, Sevir.1G203400, Sevir.1G209600, Sevir.1G221000, Sevir.1G225800, Sevir.1G228800, Sevir.1G241500, Sevir.1G244500, Sevir.1G248400, Sevir.1G248800, Sevir.1G252000, Sevir.1G252400, Sevir.1G259500, Sevir.1G263000, Sevir.1G268200, Sevir.1G269500, Sevir.1G280400, Sevir.1G287100, Sevir.1G290200, Sevir.1G296600, Sevir.1G300200, Sevir.1G310000, Sevir.1G310800,
Sevir.1G311100, Sevir.1G311200, Sevir.1G322500, Sevir.1G322600, Sevir.1G329700, Sevir.1G350300, Sevir.1G353200, Sevir.1G357100, Sevir.1G359200, Sevir.1G362700, Sevir.1G362800, Sevir.1G365800, Sevir.1G367400, Sevir.1G370000, Sevir.1G370700, Sevir.1G370800, Sevir.1G375300, Sevir.1G375900, Sevir.1G376400, Sevir.1G376500, Sevir.1G377400, Sevir.1G377500, Sevir.1G380600, Sevir.1G380700, Sevir.1G383500,
Sevir.1G384000, Sevir.1G384100, Sevir.1G385600, Sevir.2G000800, Sevir.2G020900, Sevir.2G037600, Sevir.2G037900, Sevir.2G040300, Sevir.2G047500, Sevir.2G052000, Sevir.2G054900, Sevir.2G058800, Sevir.2G062300, Sevir.2G069400, Sevir.2G082200, Sevir.2G082300, Sevir.2G090100, Sevir.2G091100, Sevir.2G098900, Sevir.2G101700, Sevir.2G102700, Sevir.2G118700, Sevir.2G124300, Sevir.2G138900, Sevir.2G139500,
Sevir.2G139600, Sevir.2G157100, Sevir.2G171100, Sevir.2G174000, Sevir.2G178800, Sevir.2G201400, Sevir.2G201700, Sevir.2G215900, Sevir.2G237100, Sevir.2G251800, Sevir.2G252700, Sevir.2G260300, Sevir.2G260400, Sevir.2G274800, Sevir.2G292700, Sevir.2G293900, Sevir.2G316200, Sevir.2G323700, Sevir.2G323800, Sevir.2G325700, Sevir.2G327700, Sevir.2G329900, Sevir.2G332700, Sevir.2G349100, Sevir.2G349200,
Sevir.2G356000, Sevir.2G395500, Sevir.2G395600, Sevir.2G401000, Sevir.2G404600, Sevir.2G407800, Sevir.2G408300, Sevir.2G411900, Sevir.2G412000, Sevir.2G423200, Sevir.2G423300, Sevir.2G426200, Sevir.2G435600, Sevir.3G002100, Sevir.3G002800, Sevir.3G004700, Sevir.3G006800, Sevir.3G006900, Sevir.3G060800, Sevir.3G066600, Sevir.3G082600, Sevir.3G087100, Sevir.3G087400, Sevir.3G107900, Sevir.3G110600,
Sevir.3G110700, Sevir.3G113900, Sevir.3G115400, Sevir.3G116900, Sevir.3G124500, Sevir.3G132000, Sevir.3G133300, Sevir.3G154200, Sevir.3G166400, Sevir.3G167800, Sevir.3G171900, Sevir.3G173600, Sevir.3G176200, Sevir.3G189700, Sevir.3G198400, Sevir.3G200400, Sevir.3G214700, Sevir.3G226000, Sevir.3G254400, Sevir.3G263100, Sevir.3G271700, Sevir.3G284100, Sevir.3G291200, Sevir.3G292200, Sevir.3G303600,
Sevir.3G309600, Sevir.3G320500, Sevir.3G323200, Sevir.3G325500, Sevir.3G343900, Sevir.3G355900, Sevir.3G358800, Sevir.3G361400, Sevir.3G370800, Sevir.3G370900, Sevir.3G373600, Sevir.3G374200, Sevir.3G378700, Sevir.3G387600, Sevir.3G392300, Sevir.3G398100, Sevir.3G399300, Sevir.3G400700, Sevir.3G415600, Sevir.3G418800, Sevir.3G421500, Sevir.4G001100, Sevir.4G005200, Sevir.4G007000, Sevir.4G018600,
Sevir.4G018900, Sevir.4G019000, Sevir.4G019100, Sevir.4G025300, Sevir.4G026600, Sevir.4G048600, Sevir.4G057800, Sevir.4G075300, Sevir.4G081900, Sevir.4G089400, Sevir.4G108700, Sevir.4G116200, Sevir.4G118000, Sevir.4G143200, Sevir.4G144100, Sevir.4G156600, Sevir.4G156700, Sevir.4G163800, Sevir.4G167100, Sevir.4G172600, Sevir.4G179100, Sevir.4G180500, Sevir.4G190600, Sevir.4G200200, Sevir.4G204100,
Sevir.4G208000, Sevir.4G213400, Sevir.4G216900, Sevir.4G226400, Sevir.4G226500, Sevir.4G226600, Sevir.4G240900, Sevir.4G246000, Sevir.4G256000, Sevir.4G261500, Sevir.4G262400, Sevir.4G267300, Sevir.4G269200, Sevir.4G272400, Sevir.4G284100, Sevir.4G285800, Sevir.4G285900, Sevir.4G286500, Sevir.4G288000, Sevir.4G289400, Sevir.4G299500, Sevir.4G302400, Sevir.4G304200, Sevir.5G020300, Sevir.5G033500,
Sevir.5G035400, Sevir.5G036100, Sevir.5G040500, Sevir.5G047300, Sevir.5G056800, Sevir.5G070100, Sevir.5G073200, Sevir.5G078500, Sevir.5G080900, Sevir.5G081100, Sevir.5G084300, Sevir.5G088500, Sevir.5G094100, Sevir.5G094600, Sevir.5G095700, Sevir.5G095800, Sevir.5G110200, Sevir.5G118200, Sevir.5G125100, Sevir.5G130700, Sevir.5G139700, Sevir.5G148800, Sevir.5G148900, Sevir.5G164400, Sevir.5G191100,
Sevir.5G197600, Sevir.5G216500, Sevir.5G221100, Sevir.5G248100, Sevir.5G254600, Sevir.5G256700, Sevir.5G258300, Sevir.5G293700, Sevir.5G303500, Sevir.5G313000, Sevir.5G317400, Sevir.5G319500, Sevir.5G319600, Sevir.5G331200, Sevir.5G333600, Sevir.5G342800, Sevir.5G347800, Sevir.5G350500, Sevir.5G359800, Sevir.5G363800, Sevir.5G364700, Sevir.5G368100, Sevir.5G375000, Sevir.5G375400, Sevir.5G376700,
Sevir.5G378400, Sevir.5G378500, Sevir.5G392100, Sevir.5G394000, Sevir.5G395800, Sevir.5G399300, Sevir.5G407100, Sevir.5G413400, Sevir.5G431200, Sevir.5G435800, Sevir.5G465700, Sevir.5G469700, Sevir.5G475300, Sevir.6G024700, Sevir.6G032500, Sevir.6G032600, Sevir.6G033400, Sevir.6G035100, Sevir.6G035200, Sevir.6G039300, Sevir.6G046700, Sevir.6G047300, Sevir.6G047500, Sevir.6G075600, Sevir.6G084100,
Sevir.6G085300, Sevir.6G102000, Sevir.6G108500, Sevir.6G110200, Sevir.6G113900, Sevir.6G115100, Sevir.6G119400, Sevir.6G151000, Sevir.6G153100, Sevir.6G158200, Sevir.6G162700, Sevir.6G162800, Sevir.6G166400, Sevir.6G174600, Sevir.6G186200, Sevir.6G198200, Sevir.6G206100, Sevir.6G213900, Sevir.6G220300, Sevir.6G229300, Sevir.6G237700, Sevir.6G241100, Sevir.6G244200, Sevir.6G258100, Sevir.7G002300,
Sevir.7G011100, Sevir.7G012400, Sevir.7G051600, Sevir.7G083200, Sevir.7G085800, Sevir.7G086600, Sevir.7G089500, Sevir.7G112000, Sevir.7G112200, Sevir.7G152900, Sevir.7G157000, Sevir.7G162600, Sevir.7G165500, Sevir.7G182700, Sevir.7G186000, Sevir.7G198800, Sevir.7G207300, Sevir.7G221300, Sevir.7G230900, Sevir.7G233900, Sevir.7G235100, Sevir.7G244400, Sevir.7G246100, Sevir.7G261700, Sevir.7G301900,
Sevir.7G320900, Sevir.7G325500, Sevir.7G330000, Sevir.8G000800, Sevir.8G011000, Sevir.8G015800, Sevir.8G019600, Sevir.8G022900, Sevir.8G024200, Sevir.8G034000, Sevir.8G050600, Sevir.8G051300, Sevir.8G055100, Sevir.8G055200, Sevir.8G065500, Sevir.8G073700, Sevir.8G084600, Sevir.8G085000, Sevir.8G087500, Sevir.8G093600, Sevir.8G119900, Sevir.8G127400, Sevir.8G139700, Sevir.8G140100, Sevir.8G150800,
Sevir.8G151200, Sevir.8G169100, Sevir.8G172100, Sevir.8G172300, Sevir.8G175300, Sevir.8G178100, Sevir.8G180900, Sevir.8G188100, Sevir.8G194200, Sevir.8G201900, Sevir.8G203400, Sevir.8G223900, Sevir.8G237600, Sevir.8G238300, Sevir.9G000300, Sevir.9G004000, Sevir.9G007500, Sevir.9G007600, Sevir.9G009300, Sevir.9G015300, Sevir.9G017700, Sevir.9G019400, Sevir.9G019700, Sevir.9G038300, Sevir.9G040600,
Sevir.9G042300, Sevir.9G052100, Sevir.9G062400, Sevir.9G089500, Sevir.9G089700, Sevir.9G089800, Sevir.9G094300, Sevir.9G099700, Sevir.9G108600, Sevir.9G109500, Sevir.9G143500, Sevir.9G143600, Sevir.9G155300, Sevir.9G159700, Sevir.9G166600, Sevir.9G167900, Sevir.9G174100, Sevir.9G176800, Sevir.9G176900, Sevir.9G186300, Sevir.9G187100, Sevir.9G196100, Sevir.9G198400, Sevir.9G202400, Sevir.9G209500,
Sevir.9G214800, Sevir.9G221200, Sevir.9G225300, Sevir.9G226200, Sevir.9G238200, Sevir.9G246600, Sevir.9G249700, Sevir.9G256600, Sevir.9G257100, Sevir.9G263400, Sevir.9G263800, Sevir.9G286500, Sevir.9G287100, Sevir.9G304200, Sevir.9G304500, Sevir.9G321100, Sevir.9G356400, Sevir.9G357400, Sevir.9G365300, Sevir.9G378300, Sevir.9G392900, Sevir.9G401400, Sevir.9G407000, Sevir.9G407700, Sevir.9G410800,
Sevir.9G410900, Sevir.9G418700, Sevir.9G418800, Sevir.9G422200, Sevir.9G423900, Sevir.9G439200, Sevir.9G439900, Sevir.9G447700, Sevir.9G451300, Sevir.9G453600, Sevir.9G465200, Sevir.9G494000, Sevir.9G500200, Sevir.9G519900, Sevir.9G521300, Sevir.9G540200, Sevir.9G544100, Sevir.9G545000, Sevir.9G545100, Sevir.9G558600, Sevir.9G564200, Sevir.9G566600, Sevir.9G570200, Sevir.9G570300, Sevir.9G572200,
Sevir.9G574400

Targets with a motif in a conserved element (1869):
Sevir.1G195300 Sevir.1G379300 Sevir.9G138700 Sevir.9G093600 Sevir.2G384400 Sevir.8G111000 Sevir.5G091500 Sevir.5G119200 Sevir.7G152400 Sevir.6G010100 Sevir.2G381200 Sevir.9G125200 Sevir.9G394400 Sevir.9G054000 Sevir.5G401000 Sevir.3G056900 Sevir.2G245100 Sevir.3G011200 Sevir.5G262500 Sevir.6G045300 Sevir.2G057800 Sevir.3G332100 Sevir.4G004800 Sevir.5G062200 Sevir.5G035100
Sevir.2G258000 Sevir.4G072700 Sevir.6G185300 Sevir.3G084400 Sevir.6G002400 Sevir.1G288100 Sevir.2G434000 Sevir.2G288100 Sevir.1G217700 Sevir.9G336100 Sevir.2G270200 Sevir.5G419700 Sevir.3G093000 Sevir.5G270900 Sevir.7G200600 Sevir.5G202700 Sevir.1G093500 Sevir.2G314400 Sevir.5G151100 Sevir.2G406700 Sevir.J001400 Sevir.9G239000 Sevir.7G081600 Sevir.7G223200 Sevir.2G288800
Sevir.1G213100 Sevir.9G040100 Sevir.2G064800 Sevir.1G382100 Sevir.7G266500 Sevir.9G127500 Sevir.2G425400 Sevir.1G215100 Sevir.3G209400 Sevir.5G341400 Sevir.2G243600 Sevir.1G215000 Sevir.8G180200 Sevir.3G209800 Sevir.2G150000 Sevir.7G245700 Sevir.5G429800 Sevir.9G152400 Sevir.1G117200 Sevir.1G064400 Sevir.9G108700 Sevir.6G164400 Sevir.1G209800 Sevir.6G113500 Sevir.2G063300
Sevir.9G567000 Sevir.2G243200 Sevir.9G129700 Sevir.9G132000 Sevir.5G386400 Sevir.9G464700 Sevir.2G377300 Sevir.5G401100 Sevir.1G287600 Sevir.7G193800 Sevir.5G176900 Sevir.2G298500 Sevir.3G189200 Sevir.9G067400 Sevir.1G086500 Sevir.5G271400 Sevir.9G437500 Sevir.5G198100 Sevir.3G157800 Sevir.9G064100 Sevir.9G285700 Sevir.6G146200 Sevir.7G258900 Sevir.5G460000 Sevir.5G275000
Sevir.7G331200 Sevir.3G419300 Sevir.6G171000 Sevir.7G179900 Sevir.7G201000 Sevir.1G199600 Sevir.9G001700 Sevir.5G043400 Sevir.2G325600 Sevir.4G201500 Sevir.3G283500 Sevir.1G206200 Sevir.2G317300 Sevir.3G063300 Sevir.9G420800 Sevir.1G319900 Sevir.7G279200 Sevir.9G080500 Sevir.1G302200 Sevir.3G263600 Sevir.2G179000 Sevir.1G357700 Sevir.3G376500 Sevir.3G019600 Sevir.9G095500
Sevir.5G279900 Sevir.7G134300 Sevir.5G253800 Sevir.8G083200 Sevir.8G148400 Sevir.7G045000 Sevir.3G091800 Sevir.4G068600 Sevir.5G313500 Sevir.2G085200 Sevir.9G444500 Sevir.9G467200 Sevir.2G402500 Sevir.2G274600 Sevir.2G063000 Sevir.2G366900 Sevir.8G174200 Sevir.6G149400 Sevir.2G443200 Sevir.9G446500 Sevir.5G302200 Sevir.1G118800 Sevir.3G215400 Sevir.2G292100 Sevir.2G373400
Sevir.3G025600 Sevir.5G139800 Sevir.9G553900 Sevir.5G393200 Sevir.5G304800 Sevir.2G212800 Sevir.1G372000 Sevir.4G026700 Sevir.4G154400 Sevir.8G003900 Sevir.5G191500 Sevir.3G241000 Sevir.3G039500 Sevir.1G068600 Sevir.1G069300 Sevir.9G101000 Sevir.4G270500 Sevir.9G496900 Sevir.8G025700 Sevir.5G461400 Sevir.1G300000 Sevir.8G227200 Sevir.7G229700 Sevir.3G152700 Sevir.1G376800
Sevir.1G299900 Sevir.1G107600 Sevir.7G318700 Sevir.5G298000 Sevir.8G094700 Sevir.8G006000 Sevir.2G243100 Sevir.6G166800 Sevir.5G283600 Sevir.5G420500 Sevir.9G459300 Sevir.9G245100 Sevir.9G314700 Sevir.1G302700 Sevir.9G467700 Sevir.1G272200 Sevir.9G205300 Sevir.1G349800 Sevir.9G388600 Sevir.4G290600 Sevir.9G016900 Sevir.5G349000 Sevir.9G096300 Sevir.8G008400 Sevir.5G143400
Sevir.7G284300 Sevir.9G059000 Sevir.6G099400 Sevir.1G172400 Sevir.5G236100 Sevir.3G201700 Sevir.5G360800 Sevir.5G278100 Sevir.1G363500 Sevir.4G281600 Sevir.3G147200 Sevir.2G415400 Sevir.9G404300 Sevir.1G355300 Sevir.7G256400 Sevir.2G391800 Sevir.3G040400 Sevir.2G287000 Sevir.5G279800 Sevir.4G236800 Sevir.4G237100 Sevir.5G343900 Sevir.5G289200 Sevir.2G172900 Sevir.5G344000
Sevir.6G057500 Sevir.7G077900 Sevir.1G046400 Sevir.2G261500 Sevir.9G145900 Sevir.2G401300 Sevir.7G167800 Sevir.7G332300 Sevir.1G360300 Sevir.9G188100 Sevir.9G459400 Sevir.6G026100 Sevir.7G260700 Sevir.1G088400 Sevir.9G133000 Sevir.2G362800 Sevir.9G117900 Sevir.5G125000 Sevir.3G140700 Sevir.1G336300 Sevir.5G025500 Sevir.2G351900 Sevir.1G140500 Sevir.9G493300 Sevir.7G292800
Sevir.7G102000 Sevir.4G040400 Sevir.2G400000 Sevir.6G118900 Sevir.9G231400 Sevir.8G242900 Sevir.2G372400 Sevir.3G339800 Sevir.5G228500 Sevir.3G018000 Sevir.9G119600 Sevir.9G095400 Sevir.5G003400 Sevir.8G156500 Sevir.5G058500 Sevir.9G098400 Sevir.9G317600 Sevir.9G537400 Sevir.9G166800 Sevir.9G506800 Sevir.1G244700 Sevir.3G178500 Sevir.3G392100 Sevir.9G517700 Sevir.9G086100
Sevir.9G092100 Sevir.9G223400 Sevir.5G423100 Sevir.9G060900 Sevir.4G055800 Sevir.5G358500 Sevir.1G130300 Sevir.2G147200 Sevir.2G344600 Sevir.9G074900 Sevir.3G158100 Sevir.4G249500 Sevir.8G132700 Sevir.5G373300 Sevir.5G345200 Sevir.9G109100 Sevir.5G122800 Sevir.9G163500 Sevir.1G302800 Sevir.2G018300 Sevir.6G259400 Sevir.5G187500 Sevir.3G339400 Sevir.1G038700 Sevir.3G105400
Sevir.9G415500 Sevir.9G205900 Sevir.4G096400 Sevir.9G006900 Sevir.4G004600 Sevir.9G460300 Sevir.1G120500 Sevir.9G061700 Sevir.6G203000 Sevir.5G343500 Sevir.1G187600 Sevir.3G274600 Sevir.2G135300 Sevir.9G001600 Sevir.6G160500 Sevir.5G252200 Sevir.3G265500 Sevir.4G020100 Sevir.5G143000 Sevir.5G026800 Sevir.9G518000 Sevir.7G109100 Sevir.9G189700 Sevir.1G309600 Sevir.7G238100
Sevir.5G135000 Sevir.5G212300 Sevir.4G155400 Sevir.6G103400 Sevir.8G035800 Sevir.5G011900 Sevir.7G041400 Sevir.7G125500 Sevir.9G426700 Sevir.7G265500 Sevir.3G319300 Sevir.1G261800 Sevir.2G397100 Sevir.3G095400 Sevir.7G073400 Sevir.4G237800 Sevir.1G192900 Sevir.4G139200 Sevir.1G170200 Sevir.9G229100 Sevir.9G387100 Sevir.9G163900 Sevir.6G011500 Sevir.1G241000 Sevir.8G228200
Sevir.4G254900 Sevir.4G105600 Sevir.1G381200 Sevir.1G066900 Sevir.9G553600 Sevir.5G088100 Sevir.1G125900 Sevir.5G064700 Sevir.2G445400 Sevir.5G380500 Sevir.9G419200 Sevir.3G389600 Sevir.5G114300 Sevir.1G298800 Sevir.9G546800 Sevir.9G399500 Sevir.7G312600 Sevir.5G116800 Sevir.3G361300 Sevir.6G247200 Sevir.5G373200 Sevir.9G311800 Sevir.5G457100 Sevir.2G421500 Sevir.2G082500
Sevir.3G402500 Sevir.3G328900 Sevir.1G119800 Sevir.2G381100 Sevir.6G191200 Sevir.5G019200 Sevir.1G042100 Sevir.4G068400 Sevir.6G004800 Sevir.3G316400 Sevir.3G023500 Sevir.3G000700 Sevir.9G511100 Sevir.7G157900 Sevir.2G384100 Sevir.9G090300 Sevir.2G047600 Sevir.9G213900 Sevir.1G232800 Sevir.5G108400 Sevir.5G473500 Sevir.9G486800 Sevir.9G478300 Sevir.2G305200 Sevir.3G144200
Sevir.7G166100 Sevir.1G090500 Sevir.7G033500 Sevir.9G068100 Sevir.5G356800 Sevir.7G273700 Sevir.1G321500 Sevir.2G347100 Sevir.1G346000 Sevir.3G348700 Sevir.2G321800 Sevir.2G428400 Sevir.9G301100 Sevir.8G146100 Sevir.6G078300 Sevir.6G049500 Sevir.6G139100 Sevir.9G506200 Sevir.2G233300 Sevir.4G064500 Sevir.5G153300 Sevir.2G418100 Sevir.9G073100 Sevir.9G493900 Sevir.5G307800
Sevir.5G070000 Sevir.3G310400 Sevir.2G333200 Sevir.1G349500 Sevir.7G169600 Sevir.2G115700 Sevir.5G024400 Sevir.9G139500 Sevir.6G076400 Sevir.1G381000 Sevir.6G060600 Sevir.1G227800 Sevir.7G093700 Sevir.1G286500 Sevir.7G215600 Sevir.9G361800 Sevir.1G203100 Sevir.1G099100 Sevir.3G191200 Sevir.5G085500 Sevir.2G167100 Sevir.3G289900 Sevir.3G192400 Sevir.2G149900 Sevir.4G198400
Sevir.7G109000 Sevir.4G124300 Sevir.2G107000 Sevir.2G382000 Sevir.5G043300 Sevir.5G298900 Sevir.1G197700 Sevir.9G049200 Sevir.9G398000 Sevir.3G240700 Sevir.5G215700 Sevir.3G201800 Sevir.1G255500 Sevir.5G255300 Sevir.7G338900 Sevir.3G152800 Sevir.2G288200 Sevir.2G422200 Sevir.5G399700 Sevir.6G011700 Sevir.7G295000 Sevir.1G197300 Sevir.9G268100 Sevir.5G126400 Sevir.9G170600
Sevir.3G408600 Sevir.7G023600 Sevir.5G323500 Sevir.9G530500 Sevir.3G230800 Sevir.5G435000 Sevir.3G075600 Sevir.3G081500 Sevir.2G377600 Sevir.7G231800 Sevir.3G335800 Sevir.7G038000 Sevir.5G460300 Sevir.5G463400 Sevir.9G451500 Sevir.3G297400 Sevir.1G094200 Sevir.8G173600 Sevir.7G107700 Sevir.9G424100 Sevir.5G103000 Sevir.7G242500 Sevir.3G240900 Sevir.9G513900 Sevir.4G037100
Sevir.5G073800 Sevir.2G212300 Sevir.9G394300 Sevir.4G068300 Sevir.1G014100 Sevir.6G022900 Sevir.5G120400 Sevir.7G245800 Sevir.9G003800 Sevir.4G091700 Sevir.9G096000 Sevir.7G198400 Sevir.1G287500 Sevir.2G429700 Sevir.2G433600 Sevir.4G112300 Sevir.9G098700 Sevir.2G441900 Sevir.7G144100 Sevir.7G333000 Sevir.9G019000 Sevir.2G141900 Sevir.7G151900 Sevir.4G139500 Sevir.5G056500
Sevir.5G040600 Sevir.6G002000 Sevir.3G101000 Sevir.6G060400 Sevir.2G144600 Sevir.9G006400 Sevir.7G237500 Sevir.6G025800 Sevir.9G564800 Sevir.1G054400 Sevir.3G157200 Sevir.5G284300 Sevir.2G302100 Sevir.9G433100 Sevir.4G300000 Sevir.8G057000 Sevir.1G376100 Sevir.2G418000 Sevir.6G076300 Sevir.9G179800 Sevir.6G133000 Sevir.1G369600 Sevir.9G035400 Sevir.9G404600 Sevir.7G030100
Sevir.6G254600 Sevir.9G534500 Sevir.8G258500 Sevir.1G116000 Sevir.1G227900 Sevir.9G458200 Sevir.6G222500 Sevir.8G029100 Sevir.2G194600 Sevir.9G450800 Sevir.1G206500 Sevir.5G327500 Sevir.2G422700 Sevir.9G115700 Sevir.2G364900 Sevir.3G027200 Sevir.9G035500 Sevir.9G101500 Sevir.2G381000 Sevir.9G534400 Sevir.7G241400 Sevir.3G167400 Sevir.7G107800 Sevir.J000200 Sevir.3G104500
Sevir.6G259500 Sevir.5G113000 Sevir.1G096200 Sevir.7G076500 Sevir.4G091800 Sevir.1G366200 Sevir.9G537000 Sevir.5G191300 Sevir.3G410700 Sevir.4G234700 Sevir.6G060700 Sevir.9G145500 Sevir.7G294100 Sevir.9G334900 Sevir.5G321400 Sevir.9G518100 Sevir.1G067900 Sevir.8G260700 Sevir.4G122900 Sevir.3G001800 Sevir.9G221600 Sevir.9G214500 Sevir.5G025200 Sevir.6G057400 Sevir.4G265000
Sevir.3G391100 Sevir.1G009100 Sevir.9G583000 Sevir.1G278400 Sevir.7G124200 Sevir.7G144700 Sevir.1G115800 Sevir.2G380900 Sevir.3G371100 Sevir.9G153500 Sevir.8G207800 Sevir.7G109600 Sevir.9G449100 Sevir.5G431600 Sevir.3G349000 Sevir.5G331500 Sevir.1G175900 Sevir.2G001900 Sevir.5G446800 Sevir.8G032000 Sevir.4G057200 Sevir.9G532500 Sevir.2G073700 Sevir.9G563800 Sevir.1G371900
Sevir.5G044700 Sevir.9G193700 Sevir.1G367800 Sevir.3G390200 Sevir.9G571000 Sevir.6G191000 Sevir.7G270200 Sevir.7G298600 Sevir.1G242300 Sevir.5G102600 Sevir.5G146700 Sevir.9G057200 Sevir.2G239000 Sevir.9G244800 Sevir.5G186300 Sevir.9G138400 Sevir.1G085900 Sevir.9G402800 Sevir.1G156300 Sevir.1G261700 Sevir.4G041800 Sevir.9G321800 Sevir.7G198500 Sevir.9G291200 Sevir.9G201700
Sevir.2G296300 Sevir.9G004500 Sevir.9G099200 Sevir.9G388700 Sevir.1G000600 Sevir.1G355200 Sevir.4G136200 Sevir.1G028100 Sevir.5G355500 Sevir.2G175500 Sevir.5G353900 Sevir.9G124400 Sevir.9G534200 Sevir.7G309300 Sevir.5G010500 Sevir.9G454000 Sevir.2G268900 Sevir.2G248400 Sevir.8G263000 Sevir.5G358000 Sevir.1G356800 Sevir.5G056400 Sevir.9G515500 Sevir.7G130100 Sevir.4G172100

Regulon: Sevir.4G063600 targets
